superpathway of anthocyanin biosynthesis (from cyanidin and cyanidin 3-O-glucoside)

Organism: Zea mays M162W
Source: MaizeGDB_E2P2_M162W E2P2 pathway table (computationally predicted pathway/genome database)
The source copy stores no step order; order and directions below are inferred from shared metabolites.

Reaction steps:
1. cyanidin + UDP-α-D-glucose => cyanidin-3-O-β-D-glucoside + UDP + H+ (EC 2.4.1.115; RXN1F-775)
   enzyme: anthocyanidin 3-O-glucosyltransferase, encoded by Zm00033ab113380, Zm00033ab208860, Zm00033ab254880, Zm00033ab341860, Zm00033ab395900
2. cyanidin-3-O-β-D-glucoside + UDP-α-D-glucose => cyanidin 3,5-di-O-β-D-glucoside + UDP (EC 2.4.1.298; RXN-8169)
   enzyme: anthocyanidin 3-O-glucoside 5-O-glucosyltransferase, encoded by Zm00033ab208780, Zm00033ab408000, Zm00033ab408020
3. (E)-4-coumaroyl-CoA + cyanidin-3-O-β-D-glucoside => cyanidin 3-(p-coumaroyl)-glucoside + coenzyme A (EC 2.3.1.215; RXN-8204)
   enzyme: anthocyanidin 3-O-glucoside 6''-O-acyltransferase, encoded by Zm00033ab287470
   follows step 1

Genes (9): Zm00033ab113380, Zm00033ab208860, Zm00033ab254880, Zm00033ab341860, Zm00033ab395900, Zm00033ab208780, Zm00033ab408000, Zm00033ab408020, Zm00033ab287470

Identifier: PWY-5313
Pathway class: Anthocyanin Biosynthesis
Linked pathways: cyanidin -> anthocyanin biosynthesis
Evidence in the reference record: author statement

Summary (from the reference record of this pathway):
General background: The superpathway of anthocyanin biosynthesis that originates from cyanidin and cyanidin 3-O-glucoside comprises the formation of compounds such as rose anthocyanin, anthocyanidin sophoroside and shisonin. Those anthocyanins are flower pigments that contribute to a wide variation of colors in many species representing various structures that range from simple anthocyanin diglucosides to more complex polyacylated anthocyanins. Rose anthocyanins are based on the simple structure of cyanidin 3,5-diglucoside. This anthocyanin is obviously potent enough to provide the wide spectrum of colors found in roses. Like the anthocyanidin 3-glucoside in other plants (compare anthocyanin biosynthesis, anthocyanin biosynthesis (delphinidin 3-O-glucoside)) the anthocyanidin 3,5-diglucoside constitutes the first stable anthocyanin in roses and contributes to its solubility in the vacuole [PMID 11960739]. Insofar the pathway described here is unique to the rose family. Antocyanidins often occur as sophoroside, i.e. a diglucoside that consists of glucose attached to the 2''-O-position of the 3-O-glucose moiety of anthocyanidins. The anthocyanidin that confers the bright blue color to Ipomoea nil (a member of the Convolvulacea) is a sophoroside that forms a complex with several caffeoyl residues, known as Wedding Bells Anthocyanin (HBA). Reddish-brown flowers of dusky mutants of Ipomoea nil contain Heavenly Blue Antocyanin (WBA) representing the most favorite flower hue for Japanese floriculturists [PMID 15842621]. Shisonin, a mono-malonylated anthocyanin, has been found in high amounts in Labiatae. Together with the bi-malonylated anthocyanin salvianin (salvianin biosynthesis) shisonin constitutes a major flower pigment in that genus [PMID 11809447]. Both anthocyanins occur predominantly in different species, i.e. shisonin in Perilla [PMID 12590125] and salvianin in Salvia and share key enzymatic steps of their respective biosyntheses comprising glucosylation and aromatic and aliphatic acylation. About the pathways: Rose anthocyanin The formation of cyanidin 3,5-diglucoside in roses is catalyzed by a distinctive enzyme that is able to glucosylate both the flavonoid A-ring 5-O-position and the 3-O-position of the flavonoid C-ring. In contrast to the two single glucosyltransferases involved in the generation of anthocyanin 3,5-diglucoside in other plants this unique enzyme possesses both catalytic activities and also changes the order of glucosylation [PMID 15944692]. The first intermediate in this pathway is the unstable anthocyanidin-5-O-glucoside which is subsequently further glucosylated to form the stable cyanidin 3,5-diglucoside. Anthocyanin sophoroside The crucial step in the formation of anthocyanidin sophoroside as precursors for HBA and WBA in Ipomoea is catalyzed by the anthocyanidin 3-O-glucoside 2-O''-glucosyltransferase (3GGT). The enzyme adds glucose to anthocyanidin 3-glucosides at the 2''-O-position of the glucose moiety forming the corresponding sophorosides. Although the enzyme accepts all three major anthocyanidin 3-O-glucoside, anthocyanidin 3,5-diglucoside are not suitable substrates for the 3GGT [PMID 15842621]. Shisonin The formation of shisonin, the precursor for the aliphatic acylation with malonyl-CoA to form malonylshisonin is carried out by 3-aromatic acylation of cyanindin 3-O-glucoside with p-coumaric acid [PMID 10845463] followed by the 5-O-glucosylation of the anthocyanin. The exact biosynthetic route towards shisonin is still a matter of debate and the actual succession of 5-O-glucosylation and 3-O-acylation remains to be demonstrated. The anthocyanin-5-O-glucoside-6'''-O-malonyltransferase [PMID 12578391] that produces malonylshisonin expresses a high affinity towards both pelargonidin (salvianin biosynthesis) and cyanidin (shisonin biosynthesis) derived anthocyanidin intermediates forming the corresponding aromatic and aliphatic acylated compounds.
